Alzheimer's disease
Organism: Bos taurus. WikiPathways WP5124.
This pathway was inferred from Homo sapiens pathway WP5124.gpml (WP5124_r142379) with a 93.0% conversion rate.
Classified as: disease pathway; Alzheimer's disease; neuron; Alzheimer's disease pathway

This pathway displays current genes, proteolytic events and other processes associated with the progression of Alzheimer's disease. Note: mitochondrial associated genes Cx I through Cx V are not currently included, as these correspond to over a hundred distinct factors. 

Adapted from KEGG.

How the pathway is wired (the order is not curated; it follows the arrows of the diagram):
1. APP leads to APP (dashed line)
2. APP leads to APP [neuron] (catalysed by (PSENEN, PSEN1, NCSTN, APH1A, PSEN2, APH1B); dashed line)
3. MAPT [neuron] is converted to Neurofibrillary tangles [neuron]
4. Neurofibrillary tangles [neuron] inhibits Cx I [mitochondria]
5. APP -- NAE1 [neuron]
6. APP -- APBB1 [neuron]
7. APP inhibits GAPDH [neuron]
8. APP leads to APP [neuron] + APP (catalysed by BACE1 [neuron]; dashed line)
9. NAE1 [neuron] leads to [Apoptosis] [neuron] (dashed line)
10. APBB1 [neuron] leads to [APP processing] [neuron] (dashed line)
11. GAPDH [neuron] leads to Decreased energy production? [neuron] (dashed line)
12. APP [neuron] leads to Amyloid beta (beta-amyloid protein 40, beta-amyloid protein 42) (dashed line)
13. APP [neuron] leads to APP intracellular domain [neuron] (catalysed by (PSENEN, PSEN1, NCSTN, APH1A, PSEN2, APH1B); dashed line)
14. Amyloid beta (beta-amyloid protein 40, beta-amyloid protein 42) leads to Oligomeric intracellular AB (beta-amyloid protein 40, beta-amyloid protein 42) (dashed line)
15. Amyloid beta (beta-amyloid protein 40, beta-amyloid protein 42) leads to Degradation (catalysed by IDE (itself inhibited by Sequestration of IDE), MME; dashed line)
16. Amyloid beta (beta-amyloid protein 40, beta-amyloid protein 42) leads to (LPL, APOE)
17. Amyloid beta (beta-amyloid protein 40, beta-amyloid protein 42) leads to Oligomeric amyloid beta (beta-amyloid protein 40, beta-amyloid protein 42) (dashed line)
18. Oligomeric intracellular AB (beta-amyloid protein 40, beta-amyloid protein 42) inhibits Cx IV [mitochondria]
19. Oligomeric intracellular AB (beta-amyloid protein 40, beta-amyloid protein 42) inhibits HSD17B10 [mitochondria]
20. Oligomeric intracellular AB (beta-amyloid protein 40, beta-amyloid protein 42) is converted to PPID [mitochondria]
21. Cx IV [mitochondria] leads to ATP depletion; Fall in mitochondrial membrane potential; Increased ROS (dashed line)
22. ATP depletion; Fall in mitochondrial membrane potential; Increased ROS leads to Cell death [neuron] (dashed line)
23. HSD17B10 [mitochondria] leads to ATP depletion; Fall in mitochondrial membrane potential; Increased ROS (dashed line)
24. (LPL, APOE) leads to LRP1 (PMID 30741722)
25. LRP1 leads to Concentrated into endosome/lysosome [neuron] (dashed line)
26. Concentrated into endosome/lysosome [neuron] leads to AB aggregation [neuron]
27. Oligomeric amyloid beta (beta-amyloid protein 40, beta-amyloid protein 42) leads to (FAS, TNFRSF1A)
28. Oligomeric amyloid beta (beta-amyloid protein 40, beta-amyloid protein 42) leads to GPCR
29. Oligomeric amyloid beta (beta-amyloid protein 40, beta-amyloid protein 42) leads to Aggr. amyloid
30. Oligomeric amyloid beta (beta-amyloid protein 40, beta-amyloid protein 42) leads to GRIN1:GRIN2A:GRIN2B:GRIN2C:GRIN2D complex
31. Oligomeric amyloid beta (beta-amyloid protein 40, beta-amyloid protein 42) leads to CACNA1C:CACNA1D:CACNA1F:CACNA1S complex
32. Oligomeric amyloid beta (beta-amyloid protein 40, beta-amyloid protein 42) leads to Senile plaque (dashed line)
33. Oligomeric amyloid beta (beta-amyloid protein 40, beta-amyloid protein 42) leads to CHRNA7 [neuron]
34. Oligomeric amyloid beta (beta-amyloid protein 40, beta-amyloid protein 42) leads to (DKK1, DKK2, DKK4) (dashed line)
35. Oligomeric amyloid beta (beta-amyloid protein 40, beta-amyloid protein 42) leads to AGER [neuron]
36. Oligomeric amyloid beta (beta-amyloid protein 40, beta-amyloid protein 42) leads to Hydrogen peroxide (also taking part, side not shown in the drawing: Fe²⁺, Cu⁺)
37. (FAS, TNFRSF1A) leads to FADD [neuron]
38. FADD [neuron] leads to CASP8 [neuron]
39. CASP8 [neuron] leads to BID [neuron]
40. CASP8 [neuron] leads to CASP3 [neuron]
41. CASP3 [neuron] leads to Cell death [neuron] (dashed line)
42. GPCR leads to GNAQ [neuron]
43. GNAQ [neuron] leads to (PLCB1, PLCB2, PLCB3, PLCB4)
44. (PLCB1, PLCB2, PLCB3, PLCB4) leads to IP3 [neuron]
45. IP3 [neuron] leads to (ITPR1, ITPR2, ITPR3)
46. (ITPR1, ITPR2, ITPR3) leads to Ca²⁺ [neuron]
47. Ca²⁺ [neuron] leads to Ca²⁺ [mitochondria] (catalysed by MCU [mitochondria]; dashed line)
48. Ca²⁺ [neuron] leads to (CALM1, CALM2, CALM3, CALML3, CALML5, CALML4, CALML6)
49. Ca²⁺ [neuron] leads to (MAPK1, MAPK3) (dashed line)
50. Ca²⁺ [neuron] leads to PPP3CA:PPP3CB:PPP3CC:PPP3R1:PPP3R2 complex
51. Ca²⁺ [neuron] leads to (CAPN1, CAPN2)
52. Ca²⁺ [neuron] leads to NOS1 [neuron]
53. (CALM1, CALM2, CALM3, CALML3, CALML5, CALML4, CALML6) leads to (PPP3CA, PPP3CB, PPP3CC, PPP3R1, PPP3R2)
54. (PPP3CA, PPP3CB, PPP3CC, PPP3R1, PPP3R2) leads to BAD {P} [neuron]
55. (MAPK1, MAPK3) leads to CASP3 [neuron]
56. PPP3CA:PPP3CB:PPP3CC:PPP3R1:PPP3R2 complex leads to GSK3B [neuron]
57. GSK3B [neuron] leads to MAPT {P} [neuron] (PMID 27807401)
58. MAPT {P} [neuron] leads to (Tau-p)n [neuron] (dashed line)
59. (Tau-p)n [neuron] leads to Paired helical filaments [neuron] (dashed line)
60. (Tau-p)n [neuron] inhibits Microtubule (TUBA1B, TUBA3E, TUBA8, TUBA4A, TUBA3C, TUBA1A (LOC782966), TUBAL3, TUBA1C, TUBB3, TUBB4A, TUBB4B, TUBB (TUBB4B), TUBB8, TUBB2B, TUBB2A, TUBB1, TUBB6)
61. Paired helical filaments [neuron] leads to Neurofibrillary tangles [neuron] (dashed line)
62. Neurofibrillary tangles [neuron] leads to Cell death [neuron] (dashed line)
63. NOS1 [neuron] leads to NO [neuron]
64. NO [neuron] leads to ONOO- [neuron]
65. ONOO- [neuron] leads to Mitochondrial dysfunction ([Protein oxidation], [Apoptosis], [DNA damage], [Inflammation], [Lipid peroxidation]) (dashed line)
66. Mitochondrial dysfunction ([Protein oxidation], [Apoptosis], [DNA damage], [Inflammation], [Lipid peroxidation]) leads to Cell death [neuron] (dashed line)
67. GRIN1:GRIN2A:GRIN2B:GRIN2C:GRIN2D complex catalyses GRIN2D [neuron]
68. Senile plaque leads to cell
69. (DKK1, DKK2, DKK4) inhibits Wnt (WNT3A, WNT7A, WNT11, WNT1, WNT5B, WNT2, WNT2B, WNT6, WNT5A, WNT16, WNT4, WNT3, WNT10B, WNT7B, WNT10A) (PMID 27807401)
70. Wnt (WNT3A, WNT7A, WNT11, WNT1, WNT5B, WNT2, WNT2B, WNT6, WNT5A, WNT16, WNT4, WNT3, WNT10B, WNT7B, WNT10A) leads to (FZD3, FZD8, LRP5, FZD10, FZD7, SFRP4, FZD1, LRP6, FZD6, FZD5, FZD9, FZD2)
71. (FZD3, FZD8, LRP5, FZD10, FZD7, SFRP4, FZD1, LRP6, FZD6, FZD5, FZD9, FZD2) leads to DVL3:FRAT1:2xCSNK1E:DVL2:DVL1:FRAT2 complex
72. DVL3:FRAT1:2xCSNK1E:DVL2:DVL1:FRAT2 complex inhibits GSK3B [neuron]
73. GSK3B [neuron] leads to MAPT {P} [neuron]
74. GSK3B [neuron] inhibits CTNNB1 {P at Thr41, P at Ser33, P at Ser37} [neuron]
75. AGER [neuron] leads to (NRAS, KRAS, HRAS)
76. AGER [neuron] leads to (CYBB, NOX1, NOX4)
77. (NRAS, KRAS, HRAS) leads to (RAF1, ARAF, BRAF)
78. (RAF1, ARAF, BRAF) leads to (MAP2K1 {P at Ser222, P at Ser218}, MAP2K2 {P at Ser226, P at Ser222})
79. (MAP2K1 {P at Ser222, P at Ser218}, MAP2K2 {P at Ser226, P at Ser222}) leads to (MAPK1 {P at Thr185, P at Tyr187}, MAPK3 {P at Tyr204, P at Thr202})
80. (MAPK1 {P at Thr185, P at Tyr187}, MAPK3 {P at Tyr204, P at Thr202}) leads to (NFKB1, RELA)
81. (NFKB1, RELA) leads to (NOS2, TNF, IL1A, IL1B, PTGS2, IL6, CSF1)
82. (NOS2, TNF, IL1A, IL1B, PTGS2, IL6, CSF1) leads to Reduction in LTP [neuron]
83. (CYBB, NOX1, NOX4) leads to Superoxide [neuron]
84. Superoxide [neuron] leads to (NFKB1, RELA)
85. Hydrogen peroxide leads to Neuronal Injury [neuron] (dashed line)
86. APP intracellular domain [neuron] leads to ([Induction of apoptosis], [Modulation of gene expression]) (dashed line)
87. ([Induction of apoptosis], [Modulation of gene expression]) leads to Cell death [neuron] (dashed line)
88. Insulin resistance leads to Hyperinsulinemia
89. Hyperinsulinemia leads to Sequestration of IDE
90. (RTN3, RTN4) inhibits BACE1 [neuron]
91. MPTP (PPIF:SLC25A4:SLC25A5:SLC25A6:VDAC1:VDAC2:VDAC3:SLC25A31 complex) leads to CYCS [neuron] (promoted by BAD {P} [neuron], BID [neuron]; dashed line)
92. CYCS [neuron] leads to CASP9 [neuron]
93. CASP9 [neuron] leads to CASP3 [neuron]
94. APAF1 [neuron] leads to CASP9 [neuron]
95. Ca²⁺ leads to Ca²⁺ [neuron] + ER stress [neuron] + IL1B + TNF (promoted by Anterograde cargo)
96. SNCA leads to SNCA (dashed line)
97. SNCA leads to Senile plaque (dashed line)
98. Ca²⁺ [neuron] leads to Ca²⁺ [neuron] (catalysed by (ATP2A2, ATP2A1, ATP2A3); PMID 29890840)
99. (PSEN1, PSEN2) leads to RYR3 [neuron]
100. (PSEN1, PSEN2) leads to (ITPR1, ITPR2, ITPR3)
101. (PSEN1, PSEN2) inhibits EIF2AK3 [neuron]
102. (PSEN1, PSEN2) inhibits ERN1 [neuron]
103. (PSEN1, PSEN2) inhibits ATF6 [neuron] (dashed line)
104. RYR3 [neuron] leads to Ca²⁺ [neuron]
105. EIF2AK3 [neuron] leads to EIF2S1 [neuron]
106. EIF2S1 [neuron] leads to ATF4 [neuron]
107. ATF4 [neuron] leads to Antioxidant responses Amino acid metabolism (DDIT3)
108. ERN1 [neuron] leads to XBP1 [neuron]
109. ERN1 [neuron] -- TRAF2 [neuron]
110. XBP1 [neuron] leads to ER chaperones ERAD [neuron]
111. TRAF2 [neuron] leads to MAP3K5 [neuron]
112. MAP3K5 [neuron] leads to MAP2K7 [neuron]
113. MAP2K7 [neuron] leads to (MAPK8 {P at Tyr185, P at Thr183}, MAPK10 {P at Ser407}, MAPK9 {P at Thr183, P at Ser407, P at Thr404})
114. (MAPK8 {P at Tyr185, P at Thr183}, MAPK10 {P at Ser407}, MAPK9 {P at Thr183, P at Ser407, P at Thr404}) leads to Cell death [neuron] (dashed line)
115. ATF6 [neuron] leads to ATF6 [neuron]
116. ATF6 [neuron] leads to ER chaperones (DDIT3, XBP1)
117. (beta-amyloid protein 40, beta-amyloid protein 42) inhibits 20S proteasome catalytic core (p45); 19S regulator (PSMA2:PSMB1:PSMA5:PSMB4:PSMB2:PSMA3:PSMA7:PSMA1:PSMB6:PSMA6:PSMB5:PSMA4:PSMB7:PSMB3:PSMA8:PSMD8:SEM1:PSMD1:PSMC6:PSMC5:PSMC4:PSMC3:PSMC2:PSMC1:PSMD7:PSMD6:ADRM1:PSMD4:PSMD3:PSMD2:PSMD14:PSMD13:PSMD12:PSMD9 complex)
118. 20S proteasome catalytic core (p45); 19S regulator (PSMA2:PSMB1:PSMA5:PSMB4:PSMB2:PSMA3:PSMA7:PSMA1:PSMB6:PSMA6:PSMB5:PSMA4:PSMB7:PSMB3:PSMA8:PSMD8:SEM1:PSMD1:PSMC6:PSMC5:PSMC4:PSMC3:PSMC2:PSMC1:PSMD7:PSMD6:ADRM1:PSMD4:PSMD3:PSMD2:PSMD14:PSMD13:PSMD12:PSMD9 complex) leads to ER stress [neuron] (dashed line)
119. ER stress [neuron] leads to CASP12 [neuron] (dashed line)
120. CASP12 [neuron] leads to CASP3 [neuron]
121. Ca²⁺ [neuron] leads to Ca²⁺ [neuron] (catalysed by (PSEN1, PSEN2))
122. Ca²⁺ leads to Ca²⁺ [neuron] (catalysed by CACNA1C:CACNA1D:CACNA1F:CACNA1S complex)
123. Ca²⁺ leads to Ca²⁺ [neuron] (catalysed by CHRNA7 [neuron])
124. (beta-amyloid protein 40, beta-amyloid protein 42) leads to MAP3K5 [neuron]
125. CDK5R1 [neuron] cleaves CDK5R1 [neuron] (catalysed by (CAPN1, CAPN2))
126. CDK5R1 [neuron] leads to MAPT {P} [neuron]
127. CDK5 [neuron] leads to MAPT {P} [neuron]
128. (CASP3, CASP7) leads to MAPT {P} [neuron]
129. PSEN1 [neuron] leads to GSK3B [neuron]
130. GSK3B [neuron] inhibits Kinesin 1 (KLC3, KIF5A, KIF5B, KIF5C, KLC1, KLC2 {P at Ser608}, KLC4)
131. AGEs binds AGER [neuron]
132. IL1B leads to Neuronal Injury [neuron] (dashed line)
133. AMBRA1 [neuron] leads to BECN1 {P at Ser30} [neuron]
134. (ATG2A, ATG2B) -- (WIPI1, WIPI2)
135. TNF binds TNFRSF1A
136. TNFRSF1A leads to (EIF2AK2, MAPK8, MAPK9, MAPK10, GPR83, CHUK, IKBKB) (dashed line)
137. (EIF2AK2, MAPK8, MAPK9, MAPK10, GPR83, CHUK, IKBKB) inhibits (IRS2, IRS1 {P at Tyr1179, P at Tyr896, P at Tyr989}, IRS4)
138. (IRS2, IRS1 {P at Tyr1179, P at Tyr896, P at Tyr989}, IRS4) leads to (PIK3CA, PIK3R1, PIK3R2, PIK3CB, PIK3CD, PIK3R3)
139. (PIK3CA, PIK3R1, PIK3R2, PIK3CB, PIK3CD, PIK3R3) leads to PIP3 [neuron]
140. PIP3 [neuron] leads to (AKT1, AKT2, AKT3)
141. Defective insulin signaling [neuron] leads to Synaptic dysfunction [neuron] (dashed line)
142. Synaptic dysfunction [neuron] leads to Impaired memory [neuron] (dashed line)
143. MTOR [neuron] inhibits ULK complex (ULK2:ULK1 {P at Ser638, P at Ser758}:ATG13:ATG101:RB1CC1 complex)
144. ULK complex (ULK2:ULK1 {P at Ser638, P at Ser758}:ATG13:ATG101:RB1CC1 complex) leads to PI3K complex (ATG14:BECN1 {P at Ser30}:BECN2:PIK3R4:NRBF2:PIK3C3 {P at Ser249} complex)
145. PI3K complex (ATG14:BECN1 {P at Ser30}:BECN2:PIK3R4:NRBF2:PIK3C3 {P at Ser249} complex) leads to PI3P [neuron]
146. PI3P [neuron] leads to (WIPI1, WIPI2)
147. INS binds INSR
148. INSR leads to (IRS2, IRS1 {P at Tyr1179, P at Tyr896, P at Tyr989}, IRS4)

Also drawn, without a connecting line: (CSNK2B, CSNK2A1, CSNK2A2); (CSNK1B, CSNK1A1L); Cx II [mitochondria]; Cx III [mitochondria]; Cx V [mitochondria]; AXIN1 [neuron]; APC [neuron]; CSNK1A1L [neuron]; AXIN2 [neuron]; APC2 [neuron]; CSNK1B [neuron]

Members (254): IRS2, ATG14, APP, AGER, TNFRSF1A, ATF6, NAE1, SNCA, MAPT, RTN3, APBB1, GAPDH, ADAM10, BACE1, PSENEN, PSEN1, NCSTN, APH1A, IDE, MME, LPL, APOE, LRP1, FAS, FADD, CASP8, HSD17B10, BID, CYCS, CALM1, BAD, CALM2, CALM3, CALML5, PPP3CA, PPP3CB, PPP3CC, PPP3R1, PPP3R2, ADAM17, PSEN2, APAF1, CASP9, CASP3, GRIN1, CACNA1C, GRIN2A, GRIN2B, GRIN2C, GRIN2D, CACNA1D, CACNA1F, CACNA1S, GNAQ, PLCB1, PLCB2, PLCB3, PLCB4, TNF, IL1B, MAPK1, MAPK3, RYR3, ATP2A2, ATP2A1, ATP2A3, EIF2AK3, ERN1, ITPR1, ITPR2, ITPR3, CAPN1, CAPN2, CDK5R1, NOS1, CDK5, CASP7, RTN4, INS, INSR, IRS1, IRS4, PPID, MCU, AKT1, AKT2, AKT3, PIK3CA, PIK3R1, PIK3R2, PIK3CB, PIK3CD, PIK3R3, EIF2AK2, MAPK8, MAPK9, MAPK10, GPR83, CHUK, IKBKB, CHRNA7, CYBB, NOX1, NOX4, NFKB1, RELA, NRAS, KRAS, HRAS, RAF1, ARAF, BRAF, NOS2, IL1A, PTGS2, IL6, CSF1, DKK1, DKK2, DKK4, MTOR, ULK2, ULK1, ATG13, ATG101, RB1CC1, BECN1, BECN2, PIK3R4, NRBF2, PIK3C3, AMBRA1, ATG2A, ATG2B, WIPI1, WIPI2, GSK3B, KLC3, KIF5A, KIF5B, KIF5C, KLC1, KLC2, KLC4, TUBA1B, TUBA3E, TUBA8, TUBA4A, LOC782966, TUBAL3, TUBA1C, TUBB3, TUBB4A, TUBB4B, TUBB2B, TUBB2A, TUBB1, TUBB6, WNT3A, WNT7A, WNT11, WNT1, WNT5B, WNT2, WNT2B, WNT6, WNT5A, WNT16, WNT4, WNT3, WNT10B, WNT7B, WNT10A, FZD3, FZD8, LRP5, FZD10, FZD7, SFRP4, FZD1, LRP6, FZD6, FZD5, FZD9, FZD2, DVL3, FRAT1, CSNK1E, DVL2, DVL1, FRAT2, CSNK2B, CSNK2A1, CSNK2A2, APC, CSNK1B, AXIN1, AXIN2, APC2, CTNNB1, EIF2S1, ATF4, DDIT3, TRAF2, MAP3K5, MAP2K7, XBP1, PSMA2, PSMB1, PSMA5, PSMB4, PSMB2, PSMA3, PSMA7, PSMA1, PSMB6, PSMA6, PSMB5, PSMA4, PSMB7, PSMB3, PSMA8, PSMD8, SEM1, PSMD1, PSMC6, PSMC5, PSMC4, PSMC3, PSMC2, PSMC1, PSMD7, PSMD6, ADRM1, PSMD4, PSMD3, PSMD2, PSMD14, PSMD13, PSMD12, PSMD9, PPIF, SLC25A4, SLC25A5, SLC25A6, VDAC1, VDAC2, VDAC3, SLC25A31, CALML4, CALML6, APH1B, MAP2K1, MAP2K2

Compounds: NO (HMDB0003378), Fe²⁺ (HMDB0000692), Hydrogen peroxide (HMDB0003125), AGEs (CHEBI:84123), beta-amyloid protein 40 (CHEBI:64646), Superoxide (CHEBI:18421), IP3 (HMDB0001498), PI3P (CHEBI:17283), Cu⁺ (HMDB0000657), Ca²⁺ (HMDB0000464), ONOO- (HMDB0002179), beta-amyloid protein 42 (CHEBI:64647), PIP3 (HMDB0004249)

Linked pathways: Induction of apoptosis; Apoptosis; Modulation of gene expression; Oxidative phosphorylation; Calcium signaling pathway; Protein oxidation; Wnt signaling pathway; APP processing; DNA damage; Inflammation; Lipid peroxidation
Diagram labels: Legend; Gene mutated in Alzheimer's; Nonamyloidogenic APP processing; Mitochondiral dysfunction; Amyloidogenic APP processing; Calcium overload; Decreased AB clearance; Fragmentation; Neuron; Axonal transport defects; Microglia; Impaired neuronal insulin signaling; Impairment of autophagy
Notes on components:
- ATG14: SOS1; son of sevenless homolog 1 (Drosophila)
- [Calcium signaling pathway]: Added tentative pathway for now, includeing the role of vitamin D in calcium signalling (in depression).
- Cx I: Mitochondrial respiratory chain complex I
- Cx II: Mitochondrial respiratory chain complex II
- Cx III: Mitochondrial respiratory chain complex III
- Cx IV: Mitochondrial respiratory chain complex IV
- Cx V: Mitochondrial proton-transporting ATP synthase complex
- [APP processing]: APP processing refers to the various ways in which the amyloid precursor protein (APP) is processed in the body.
- GPCR: Expected to mean "G protein-coupled receptors (GPCRs)", which is a family of proteins
- NRAS: SOS1; son of sevenless homolog 1 (Drosophila)
- KRAS: SOS1; son of sevenless homolog 1 (Drosophila)
- HRAS: SOS1; son of sevenless homolog 1 (Drosophila)
- RAF1: SOS1; son of sevenless homolog 1 (Drosophila)
- ARAF: SOS1; son of sevenless homolog 1 (Drosophila)
- BRAF: SOS1; son of sevenless homolog 1 (Drosophila)
- DKK1: SOS1; son of sevenless homolog 1 (Drosophila)
- DKK2: SOS1; son of sevenless homolog 1 (Drosophila)
- DKK4: SOS1; son of sevenless homolog 1 (Drosophila)
- MTOR: SOS1; son of sevenless homolog 1 (Drosophila)
- ULK2: SOS1; son of sevenless homolog 1 (Drosophila)
- ULK1 {P at Ser638, P at Ser758}: SOS1; son of sevenless homolog 1 (Drosophila)
- ATG13: SOS1; son of sevenless homolog 1 (Drosophila)
- ATG101: SOS1; son of sevenless homolog 1 (Drosophila)
- RB1CC1: SOS1; son of sevenless homolog 1 (Drosophila)
- BECN1 {P at Ser30}: SOS1; son of sevenless homolog 1 (Drosophila)
- BECN2: SOS1; son of sevenless homolog 1 (Drosophila)
- PIK3R4: SOS1; son of sevenless homolog 1 (Drosophila)
- NRBF2: SOS1; son of sevenless homolog 1 (Drosophila)
- PIK3C3 {P at Ser249}: SOS1; son of sevenless homolog 1 (Drosophila)
- AMBRA1: SOS1; son of sevenless homolog 1 (Drosophila)
- ATG2A: SOS1; son of sevenless homolog 1 (Drosophila)
- ATG2B: SOS1; son of sevenless homolog 1 (Drosophila)
- WIPI1: SOS1; son of sevenless homolog 1 (Drosophila)
- WIPI2: SOS1; son of sevenless homolog 1 (Drosophila)
- PSEN1: SOS1; son of sevenless homolog 1 (Drosophila)
- GSK3B: SOS1; son of sevenless homolog 1 (Drosophila)
- KLC3: SOS1; son of sevenless homolog 1 (Drosophila)
- KIF5A: SOS1; son of sevenless homolog 1 (Drosophila)
- KIF5B: SOS1; son of sevenless homolog 1 (Drosophila)
- KIF5C: SOS1; son of sevenless homolog 1 (Drosophila)
- KLC1: SOS1; son of sevenless homolog 1 (Drosophila)
- KLC2 {P at Ser608}: SOS1; son of sevenless homolog 1 (Drosophila)
- KLC4: SOS1; son of sevenless homolog 1 (Drosophila)
- TUBA1B: SOS1; son of sevenless homolog 1 (Drosophila)
- TUBA3E: SOS1; son of sevenless homolog 1 (Drosophila)
- TUBA8: SOS1; son of sevenless homolog 1 (Drosophila)
- TUBA4A: SOS1; son of sevenless homolog 1 (Drosophila)
- TUBA3C: SOS1; son of sevenless homolog 1 (Drosophila)
- TUBA1A (LOC782966): SOS1; son of sevenless homolog 1 (Drosophila)
- TUBAL3: SOS1; son of sevenless homolog 1 (Drosophila)
- TUBA1C: SOS1; son of sevenless homolog 1 (Drosophila)
- TUBB3: SOS1; son of sevenless homolog 1 (Drosophila)
- TUBB4A: SOS1; son of sevenless homolog 1 (Drosophila)
- TUBB4B: SOS1; son of sevenless homolog 1 (Drosophila)
- TUBB (TUBB4B): SOS1; son of sevenless homolog 1 (Drosophila)
- TUBB8: SOS1; son of sevenless homolog 1 (Drosophila)
- TUBB2B: SOS1; son of sevenless homolog 1 (Drosophila)
- TUBB2A: SOS1; son of sevenless homolog 1 (Drosophila)
- TUBB1: SOS1; son of sevenless homolog 1 (Drosophila)
- TUBB6: SOS1; son of sevenless homolog 1 (Drosophila)
- GSK3B: MOUSE:KG38 MOUSE
Literature for components:
- AGER: PMID 27313835
- DKK1: PMID 31191253
References:
- Hauptmann S et al. (2006) Mitochondrial dysfunction in sporadic and genetic Alzheimer's disease. Exp Gerontol. PMID 16677790
- Bezprozvanny I et al. (2008) Neuronal calcium mishandling and the pathogenesis of Alzheimer's disease. Trends Neurosci. PMID 18675468
- Cowburn RF et al. (2007) Presenilin-mediated signal transduction. Physiol Behav. PMID 17568632
- Abdelmohsen K et al. (2010) miR-375 inhibits differentiation of neurites by lowering HuD levels. Mol Cell Biol. PMID 20584986
- Terao M et al. (2011) Induction of miR-21 by retinoic acid in estrogen receptor-positive breast carcinoma cells: biological correlates and molecular targets. J Biol Chem. PMID 21131358
- Palomer E et al. (2019) Wnt Signaling Deregulation in the Aging and Alzheimer's Brain. Front Cell Neurosci. PMID 31191253
- Bojarski L et al. (2008) Calcium dysregulation in Alzheimer's disease. Neurochem Int. PMID 18035450
- Tian S et al. (2010) MicroRNA-1285 inhibits the expression of p53 by directly targeting its 3' untranslated region. Biochem Biophys Res Commun. PMID 20417621
- Katayama T et al. (2004) Induction of neuronal death by ER stress in Alzheimer's disease. J Chem Neuroanat. PMID 15363492
- Avila J (2006) Tau phosphorylation and aggregation in Alzheimer's disease pathology. FEBS Lett. PMID 16529745
- Parihar MS et al. (2004) Alzheimer's disease pathogenesis and therapeutic interventions. J Clin Neurosci. PMID 15177383
- Reese LC et al. (2008) Selective induction of calcineurin activity and signaling by oligomeric amyloid beta. Aging Cell. PMID 18782350
- Strickland MR et al. (2019) Dr. Jekyll and Mr. Hyde: ApoE explains opposing effects of neuronal LRP1. J Clin Invest. PMID 30741722
- Papagiannakopoulos T et al. (2008) MicroRNA-21 targets a network of key tumor-suppressive pathways in glioblastoma cells. Cancer Res. PMID 18829576
- Zhou X et al. (2010) Downregulation of miR-21 inhibits EGFR pathway and suppresses the growth of human glioblastoma cells independent of PTEN status. Lab Invest. PMID 20048743
- Yang Z et al. (2011) MicroRNA hsa-miR-138 inhibits adipogenic differentiation of human adipose tissue-derived mesenchymal stem cells through adenovirus EID-1. Stem Cells Dev. PMID 20486779
- Lee MS et al. (2000) Neurotoxicity induces cleavage of p35 to p25 by calpain. Nature. PMID 10830966
- Shen Y et al. (2006) Distinct destructive signal pathways of neuronal death in Alzheimer's disease. Trends Mol Med. PMID 17055782
- Popugaeva E et al. (2018) Dysregulation of Intracellular Calcium Signaling in Alzheimer's Disease. Antioxid Redox Signal. PMID 29890840
- Vargas LM et al. (2018) Amyloid-β oligomers synaptotoxicity: The emerging role of EphA4/c-Abl signaling in Alzheimer's disease. Biochim Biophys Acta Mol Basis Dis. PMID 29378302
- Takuma K et al. (2005) Mitochondrial dysfunction, endoplasmic reticulum stress, and apoptosis in Alzheimer's disease. J Pharmacol Sci. PMID 15750290
- Hölscher C (1998) Possible causes of Alzheimer's disease: amyloid fragments, free radicals, and calcium homeostasis. Neurobiol Dis. PMID 9848086
- Ivins KJ et al. (1999) Neuronal apoptosis induced by beta-amyloid is mediated by caspase-8. Neurobiol Dis. PMID 10527810
- Wasser CR et al. (2017) Reelin: Neurodevelopmental Architect and Homeostatic Regulator of Excitatory Synapses. J Biol Chem. PMID 27994051
- Grimson A et al. (2007) MicroRNA targeting specificity in mammals: determinants beyond seed pairing. Mol Cell. PMID 17612493
- Lane-Donovan C et al. (2017) ApoE, ApoE Receptors, and the Synapse in Alzheimer's Disease. Trends Endocrinol Metab. PMID 28057414
- Hébert SS et al. (2008) Loss of microRNA cluster miR-29a/b-1 in sporadic Alzheimer's disease correlates with increased BACE1/beta-secretase expression. Proc Natl Acad Sci U S A. PMID 18434550
- Wu H et al. (2013) Regulation of microtubule-associated protein tau (MAPT) by miR-34c-5p determines the chemosensitivity of gastric cancer to paclitaxel. Cancer Chemother Pharmacol. PMID 23423488
- Vallée A et al. (2016) Alzheimer Disease: Crosstalk between the Canonical Wnt/Beta-Catenin Pathway and PPARs Alpha and Gamma. Front Neurosci. PMID 27807401
- Gandy S (2005) The role of cerebral amyloid beta accumulation in common forms of Alzheimer disease. J Clin Invest. PMID 15864339
- Mattson MP (2004) Pathways towards and away from Alzheimer's disease. Nature. PMID 15295589
- Small DH et al. (2001) Alzheimer's disease and Abeta toxicity: from top to bottom. Nat Rev Neurosci. PMID 11484003
- Dickson DW (2004) Apoptotic mechanisms in Alzheimer neurofibrillary degeneration: cause or effect? J Clin Invest. PMID 15232608
- Chan XH et al. (2012) Targeting glioma stem cells by functional inhibition of a prosurvival oncomiR-138 in malignant gliomas. Cell Rep. PMID 22921398
- Sushma et al. (2019) Role of GPCR signaling and calcium dysregulation in Alzheimer's disease. Mol Cell Neurosci. PMID 31655116
- Delay C et al. (2012) MicroRNAs in Alzheimer's disease. Neurobiol Dis. PMID 22285895
- Burgos K et al. (2014) Profiles of extracellular miRNA in cerebrospinal fluid and serum from patients with Alzheimer's and Parkinson's diseases correlate with disease status and features of pathology. PLoS One. PMID 24797360
- Piras S et al. (2016) RAGE Expression and ROS Generation in Neurons: Differentiation versus Damage. Oxid Med Cell Longev. PMID 27313835